Gluconeogenesis in Corynebacterium alimapuense

Class: Carbohydrate biosynthesis. Proteins placed by automatic annotation (unreviewed entries).

Member: phosphoenolpyruvate carboxykinase (GTP) (EC 4.1.1.32). Genes: pckG (C5L39_00985, A0A3M8KAT8)
  oxaloacetate + GTP = phosphoenolpyruvate + GDP + CO2 [RHEA:10388]
Member: fructose-bisphosphatase (EC 3.1.3.11). Genes: glpX (C5L39_08410, A0A3M8K5Y1)
  beta-D-fructose 1,6-bisphosphate + H2O = beta-D-fructose 6-phosphate + phosphate [RHEA:11064]
Member: glucose-6-phosphate isomerase (EC 5.3.1.9). Genes: pgi (C5L39_09045, A0A3M8K5Y7)
  alpha-D-glucose 6-phosphate = beta-D-fructose 6-phosphate [RHEA:11816]
Member: triose-phosphate isomerase (EC 5.3.1.1). Genes: tpiA (C5L39_02125, A0A3M8K8J3)
  D-glyceraldehyde 3-phosphate = dihydroxyacetone phosphate [RHEA:18585]
Member: pyruvate carboxylase (EC 6.4.1.1). Genes: C5L39_05635 (A0A3M8K8J6)
  hydrogencarbonate + pyruvate + ATP = oxaloacetate + ADP + phosphate + H(+) [RHEA:20844]
